# Protein biosynthesis > ribosome biogenesis > rRNA biosynthesis > RNA endonuclease (FCF1)

Organism: Brachypodium distachyon
Source: MapMan bin assignment (PLAZA 5.0)

Genes assigned to this bin (1):
- LOC100828871 (rRNA-processing protein FCF1 homolog)

Identifier: 17.1.1.7
Parent bin: Protein biosynthesis > ribosome biogenesis > rRNA biosynthesis
